Pathway: Ubiquinone and other terpenoid-quinone biosynthesis - Methanobacterium paludis
KEGG pathway mew00130
Organism: Methanobacterium paludis (Prokaryotes > Archaea > Methanobacteriota > Methanobacterium)
The steps and any description are KEGG's general ones. This genome's genes are matched to them by orthology.
Class: Metabolism > Metabolism of cofactors and vitamins

Ubiquinone (UQ), also called coenzyme Q, and plastoquinone (PQ) are electron carriers in oxidative phosphorylation and photosynthesis, respectively. The quinoid nucleus of ubiquinone is derived from the shikimate pathway; 4-hydroxybenzoate is directly formed from chorismate in bacteria, while it can be formed from either chorismate or tyrosine in yeast. The following biosynthesis of terpenoid moiety involves reactions of prenylation, decarboxylation, and three hydroxylations alternating with three methylations. The order of these reactions are somewhat different between bacteria and yeast. Phylloquinone (vitamin K1), menaquinone (vitamin K2), and tocopherol (vitamin E) are fat-soluble vitamins. Phylloquinone is a compound present in all photosynthetic plants serving as a cofactor for photosystem I-mediated electron transport. Menaquinone is an obligatory component of the electron-transfer pathway in bacteria.

Reactions
  1,4-Dihydroxy-2-naphthoate + all-trans-Polyprenyl diphosphate => Demethylmenaquinol. all-trans-Polyprenyl diphosphate + 1,4-Dihydroxy-2-naphthoate <=> Demethylmenaquinol + Diphosphate + CO2 (R10757, EC 2.5.1.74). Catalysed by 1,4-dihydroxy-2-naphthoate polyprenyltransferase: MSWAN_0617, MSWAN_0618.
  4-Hydroxy-3-polyprenylbenzoate => 2-Polyprenylphenol. 2-Polyprenylphenol + CO2 <=> 4-Hydroxy-3-polyprenylbenzoate (R04985, EC 4.1.1.98). Catalysed by flavin prenyltransferase: MSWAN_1256.
  Phylloquinone => Phylloquinol. Phylloquinone + NADH + H+ <=> Phylloquinol + NAD+ (R03816, EC 1.6.5.2). Catalysed by NAD(P)H dehydrogenase (quinone): MSWAN_0984.
  Menaquinone => Menaquinol. Menaquinone + H+ + NADH <=> Menaquinol + NAD+ (R02964, EC 1.6.5.2). Catalysed by NAD(P)H dehydrogenase (quinone): MSWAN_0984.

Compounds on the reference map, across all species
L-Tyrosine; 4-Hydroxybenzoate; p-Coumaroyl-CoA; Chorismate; Geranyl diphosphate; Geranylgeranyl diphosphate; Ubiquinol; trans-Cinnamate; Homogentisate; 4-Coumarate; Menaquinone; Isochorismate; 3-(4-Hydroxyphenyl)pyruvate; Phylloquinone; alpha-Tocopherol; gamma-Tocopherol; 2-Succinylbenzoate; 4-Hydroxybenzoyl-CoA; 2-Succinylbenzoyl-CoA; Phylloquinol; 1,4-Dihydroxy-2-naphthoate; (R)-3-(4-Hydroxyphenyl)lactate; 4-(beta-D-Glucosyloxy)benzoate; all-trans-Nonaprenyl diphosphate; Phytyl diphosphate; 2-Polyprenylphenol; (1R,6R)-6-Hydroxy-2-succinylcyclohexa-2,4-diene-1-carboxylate; Menaquinol; all-trans-Polyprenyl diphosphate; 4-Hydroxy-3-polyprenylbenzoate; Vitamin K1 epoxide; Spirodilactone; Geranylhydroquinone; 2-Phytyl-1,4-naphthoquinone; delta-Tocopherol; beta-Tocopherol; alpha-Tocotrienol; beta-Tocotrienol; gamma-Tocotrienol; delta-Tocotrienol; 1,4-Dihydroxy-2-naphthoyl-CoA; 2-Methyl-6-phytylquinol; 2,3-Dimethyl-5-phytylquinol; 2-Succinyl-5-enolpyruvyl-6-hydroxy-3-cyclohexene-1-carboxylate; Plastoquinol-9; Futalosine; Dehypoxanthine futalosine; Cyclic dehypoxanthine futalosine; 1,4-Dihydroxy-6-naphthoate; Shikonin; 2-Polyprenyl-6-hydroxyphenol; 2-Polyprenyl-6-methoxyphenol; 3,4-Dihydroxy-5-polyprenylbenzoate; 3-Methoxy-4-hydroxy-5-polyprenylbenzoate; 2-Methyl-6-solanyl-1,4-benzoquinol; Geranyl-hydroxybenzoate; 3''-Hydroxy-geranylhydroquinone; Deoxyshikonin; Dihydroechinofuran; Dihydroshikonofuran; Demethylmenaquinol; 2-Methoxy-6-all-trans-polyprenyl-1,4-benzoquinol; 5-Methoxy-2-methyl-3-(all-trans-polyprenyl)benzene-1,4-diol; 2,3-Epoxymenaquinone; 6-Geranylgeranyl-2-methylbenzene-1,4-diol; 6-Geranylgeranyl-2,3-dimethylbenzene-1,4-diol; 3-[(1-Carboxyvinyl)oxy]benzoate; 6-Amino-6-deoxyfutalosine; Demethylphylloquinol; 3-Demethylubiquinol; 2-Carboxy-1,4-naphthoquinone

Related pathways
  Oxidative phosphorylation; Phenylalanine, tyrosine and tryptophan biosynthesis; Terpenoid backbone biosynthesis
